Protein biosynthesis > translation elongation > eEF5 poly-P/G elongation factor activity
Lonicera japonica, MapMan bin assignment (PLAZA 5.0)

Identifier: 17.5.3
Parent bin: Protein biosynthesis > translation elongation
Child terms with annotated genes: Protein biosynthesis > translation elongation > eEF5 poly-P/G elongation factor activity > poly-P/G elongation factor (eEF5/eIF5A) (6); Protein biosynthesis > translation elongation > eEF5 poly-P/G elongation factor activity > regulatory eEF5 hypusination (2)

Protein biosynthesis > translation elongation > eEF5 poly-P/G elongation factor activity > poly-P/G elongation factor (eEF5/eIF5A) (6):
Lj9C716T3, Lj2A1063T76, Lj9C468G9, Lj5C107T7, Lj7C733T22, Lj7A458G51

Protein biosynthesis > translation elongation > eEF5 poly-P/G elongation factor activity > regulatory eEF5 hypusination (2):
- Lj4A315T28
- Lj1A269G34
